Aminobenzoate degradation in Octadecabacter antarcticus 307
Subsystem of Path2Models BMID000000142220, a genome-scale metabolic model of Octadecabacter antarcticus 307. It holds 5 reactions and 5 genes.
The model assigns no subsystems; reactions are grouped by the KEGG pathway of their KEGG reaction, so a group may be only a fragment of its pathway. Arrows are two-way because the pipeline did not curate directions.

reaction | equation | compartment | EC | gene rule | PMID
MNXR1863_i: (S)-3-Hydroxybutanoyl-CoA hydro-lyase | H2O + crotonoyl-CoA(4-) <=> (S)-3-hydroxybutanoyl-CoA(4-) | intracellular | 4.2.1.-, 4.2.1.116, 4.2.1.17, 4.2.1.55 | OAN307_c36930 or OAN307_c48770 | -
MNXR10761_i: benzamide hydro-lyase | H2O + benzonitrile <=> benzamide | intracellular | 4.2.1.84 | OAN307_c21750 or OAN307_c21760 | -
MNXR5340_i: vanillate:oxygen oxidoreductase (demethylating) | H2O + 3,4-dihydroxybenzoate + formaldehyde + NAD(+) <=> H(+) + NADH(2-) + dioxygen + vanillate | intracellular | 1.14.13.82 | OAN307_c42090 | -
MNXR60471_i: R07668 | H(+) + cob(I)alamin + vanillate <=> 3,4-dihydroxybenzoate + Methylcobalamin | intracellular | 2.1.1.- | OAN307_c42090 | -
MNXR22490_i: RXN-2.c | 3,4-dihydroxybenzoate + 5-methyltetrahydrofolate(2-) <=> (6S)-5,6,7,8-tetrahydrofolate + vanillate | intracellular | 2.1.1.- | OAN307_c42090 | -